Organism: Phallusia mammillata. Proteins placed by automatic annotation (unreviewed entries).

Sub-pathway: AMP from adenine
Step 1 of 1: adenine phosphoribosyltransferase (EC 2.4.2.7). Genes: Aprt (A0A6F9D5V7)
  AMP + diphosphate = 5-phospho-alpha-D-ribose 1-diphosphate + adenine [RHEA:16609]

Sub-pathway: AMP from adenosine
Step 1 of 1: adenosine kinase (EC 2.7.1.20). Genes: Adk (A0A6F9D6P5)
  adenosine + ATP = AMP + ADP + H(+) [RHEA:20824]

Pathway: AMP biosynthesis via salvage pathway (purine metabolism) in Phallusia mammillata.
